Pyrimidine biosynthesis in Massilistercora timonensis Marseille-P3756

Genome GCF_900312975.1 (Clostridia); 8 of 10 orthologous groups present.

- PyrB, Asparta (COG0540; Hte carbamoyltransferase, catalytic subunit): C9996_RS01940 (WP_106788528.1, 305 aa)
- AllB, Dihydroorotase (COG0044; EC 3.5.2.3): C9996_RS04915 (WP_106789003.1, 384 aa), C9996_RS10680 (WP_106789929.1, 426 aa)
- PyrD, Dihydroorotate dehydrogenase (COG0167; EC 1.3.5.2): C9996_RS10695 (WP_106789932.1, 305 aa)
- PyrE, Orotate phosphoribosyltransferase (COG0461; EC 2.4.2.10): C9996_RS01830 (WP_106788500.1, 214 aa), C9996_RS02920 (WP_106788702.1, 226 aa)
- PyrF, Orotidine-5'-phosphate decarboxylase (COG0284; EC 4.1.1.23): C9996_RS10685 (WP_106789930.1, 309 aa)
- Adk, Adenylate kinase (COG0563; EC 2.7.4.3): C9996_RS09990 (WP_106789809.1, 214 aa)
- PyrH, Uridylate kinase (COG0528; EC 2.7.4.22): C9996_RS02475 (WP_106788622.1, 233 aa)
- PyrG, CTP synthase (UTP-ammonia lyase) (COG0504; EC 6.3.4.2): C9996_RS00325 (WP_106788143.1, 542 aa)
Not found in this genome: PyrC (COG0418), Ndk (COG0105)
